Organism: Bacillus swezeyi. Proteins placed by automatic annotation (unreviewed entries).

Sub-pathway: prephenate from chorismate
Step 1 of 1: chorismate mutase (EC 5.4.99.5). Genes: BW143_15190 (A0A1R1S2Q1)
  chorismate = prephenate [RHEA:13897]

Pathway: prephenate biosynthesis (metabolic intermediate biosynthesis) in Bacillus swezeyi.
